Phospholipid biosynthesis in Sarcina JB2

Genome GCF_015708635.1 (Clostridia); 5 of 8 orthologous groups present.

- PlsC, 1-acyl-sn-glycerol-3-phosphate acyltransferase (COG0204; EC 2.3.1.51): HH195_RS02720 (WP_055258455.1, 234 aa), HH195_RS06530 (WP_055257117.1, 242 aa)
- CdsA, CDP-diglyceride synthetase (COG0575; EC 2.7.7.41): HH195_RS06770 (WP_196370388.1, 267 aa)
- Cls, Phosphatidylserine/phosphatidylglycerophosphate/cardiolipin synthase (COG1502; EC 2.7.8.8): HH195_RS08160 (WP_196370735.1, 514 aa)
- PgsA, Phosphatidylglycerophosphate synthase (COG0558; EC 2.7.8.5): HH195_RS06665 (WP_055257142.1, 192 aa)
- PgpB, Membrane-associated phospholipid phosphatase (COG0671; EC 3.1.3.27): HH195_RS02835 (WP_196371489.1, 180 aa), HH195_RS05825 (WP_196370155.1, 193 aa), HH195_RS06055 (WP_235865686.1, 140 aa)
Not found in this genome: PlsB (COG2937), Psd (COG0688), PgpA (COG1267)
